Gluconeogenesis in Micromonospora jinlongensis

Class: Carbohydrate biosynthesis. Proteins placed by automatic annotation (unreviewed entries).

Member: phosphoenolpyruvate carboxykinase (GTP) (EC 4.1.1.32). Genes: pckG (HNR22_004696, A0A7Z0BH80)
  oxaloacetate + GTP = phosphoenolpyruvate + GDP + CO2 [RHEA:10388]
Member: fructose-bisphosphatase (EC 3.1.3.11). Genes: HNR22_004710 (A0A7Z0BF00)
  beta-D-fructose 1,6-bisphosphate + H2O = beta-D-fructose 6-phosphate + phosphate [RHEA:11064]
Member: triose-phosphate isomerase (EC 5.3.1.1). Genes: tpiA (HNR22_001987, A0A7Y9X0S6)
  D-glyceraldehyde 3-phosphate = dihydroxyacetone phosphate [RHEA:18585]
